Streptomycin biosynthesis in Candidatus Symbiobacter mobilis CR
Subsystem of KBase model GCF_000477435.1, a genome-scale metabolic model of Candidatus Symbiobacter mobilis CR. It holds 4 reactions and 6 genes.
The model file names no subsystems; reactions are grouped by the subsystem or pathway that their identifiers have in BiGG, VMH, KEGG or MetaCyc, so a group may be only a fragment of its pathway.

- Glucose-1-phosphate + TTP <-> PPi + dTDPglucose in the cytosol. dTTP:alpha-D-glucose-1-phosphate thymidylyltransferase (EC 2.7.7.24), encoded by CENROD_RS06920 and CENROD_RS06780.
- dTDPglucose -> H2O + dTDP-4-oxo-6-deoxy-D-glucose in the cytosol. dTDPglucose 4,6-hydro-lyase (EC 4.2.1.46), encoded by CENROD_RS09415 and CENROD_RS04225.
- dTDP-4-oxo-6-deoxy-D-glucose <-> dTDP-4-oxo-L-rhamnose in the cytosol. dTDP-4-dehydro-6-deoxy-D-glucose 3,5-epimerase (EC 5.1.3.13), encoded by CENROD_RS11295.
- NADP + dTDP-rhamnose <-> NADPH + H+ + dTDP-4-oxo-L-rhamnose in the cytosol. dTDP-6-deoxy-L-mannose:NADP+ 4-oxidoreductase (EC 1.1.1.133), encoded by CENROD_RS06775.

Genes: CENROD_RS11295, CENROD_RS09415, CENROD_RS04225, CENROD_RS06920, CENROD_RS06780, CENROD_RS06775